Pathway: Fatty acid biosynthesis - Chrysoperla carnea
KEGG pathway ccrn00061
Organism: Chrysoperla carnea (Eukaryotes > Animals > Insects > other Insecta)
The steps and any description are KEGG's general ones. This genome's genes are matched to them by orthology.
Class: Metabolism > Lipid metabolism

## Fatty acid biosynthesis, elongation (module M00083, complete in this genome)
1) Acetyl-[acyl-carrier protein] + Malonyl-[acyl-carrier protein] => Acetoacetyl-[acp]. Acetyl-[acyl-carrier protein] + Malonyl-[acyl-carrier protein] <=> Acetoacetyl-[acp] + CO2 + Acyl-carrier protein (R04355, EC 2.3.1.179, 2.3.1.85). Catalysed by fatty acid synthase, animal type: 123295028, 123295035, 123296795, FASN1 (123298383), 123301223, FASN3 (123301835), 123301836, 123301837, 123301838; 3-oxoacyl-[acyl-carrier-protein] synthase II: 123296895.
2) Acetoacetyl-[acp] <=> (3R)-3-Hydroxybutanoyl-[acyl-carrier protein]. (3R)-3-Hydroxybutanoyl-[acyl-carrier protein] + NADP+ <=> Acetoacetyl-[acp] + NADPH + H+ (R04533, EC 2.3.1.85). Catalysed by fatty acid synthase, animal type: 123295028, 123295035, 123296795, FASN1, 123301223, FASN3, 123301836, 123301837, 123301838.
3) (3R)-3-Hydroxybutanoyl-[acyl-carrier protein] <=> But-2-enoyl-[acyl-carrier protein]. (3R)-3-Hydroxybutanoyl-[acyl-carrier protein] <=> But-2-enoyl-[acyl-carrier protein] + H2O (R04428, EC 2.3.1.85). Catalysed by fatty acid synthase, animal type: 123295028, 123295035, 123296795, FASN1, 123301223, FASN3, 123301836, 123301837, 123301838.
4) But-2-enoyl-[acyl-carrier protein] <=> Butyryl-[acp]. Butyryl-[acp] + NADP+ <=> But-2-enoyl-[acyl-carrier protein] + NADPH + H+ (R04430, EC 2.3.1.85, 1.3.1.-). Catalysed by fatty acid synthase, animal type: 123295028, 123295035, 123296795, FASN1, 123301223, FASN3, 123301836, 123301837, 123301838; mitochondrial enoyl-[acyl-carrier protein] reductase / trans-2-enoyl-CoA reductase: 123300226.
5) Butyryl-[acp] + Malonyl-[acyl-carrier protein] => 3-Oxohexanoyl-[acp]. Butyryl-[acp] + Malonyl-[acyl-carrier protein] <=> 3-Oxohexanoyl-[acp] + CO2 + Acyl-carrier protein (R04952, EC 2.3.1.179, 2.3.1.85). Catalysed by fatty acid synthase, animal type: 123295028, 123295035, 123296795, FASN1, 123301223, FASN3, 123301836, 123301837, 123301838; 3-oxoacyl-[acyl-carrier-protein] synthase II: 123296895.
6) 3-Oxohexanoyl-[acp] <=> (3R)-3-Hydroxyhexanoyl-[acyl-carrier protein]. (3R)-3-Hydroxyhexanoyl-[acyl-carrier protein] + NADP+ <=> 3-Oxohexanoyl-[acp] + NADPH + H+ (R04953, EC 2.3.1.85). Catalysed by fatty acid synthase, animal type: 123295028, 123295035, 123296795, FASN1, 123301223, FASN3, 123301836, 123301837, 123301838.
7) (3R)-3-Hydroxyhexanoyl-[acyl-carrier protein] <=> trans-Hex-2-enoyl-[acp]. (3R)-3-Hydroxyhexanoyl-[acyl-carrier protein] <=> trans-Hex-2-enoyl-[acp] + H2O (R04954, EC 2.3.1.85). Catalysed by fatty acid synthase, animal type: 123295028, 123295035, 123296795, FASN1, 123301223, FASN3, 123301836, 123301837, 123301838.
8) trans-Hex-2-enoyl-[acp] <=> Hexanoyl-[acp]. Hexanoyl-[acp] + NADP+ <=> trans-Hex-2-enoyl-[acp] + NADPH + H+ (R04956, EC 2.3.1.85, 1.3.1.-). Catalysed by fatty acid synthase, animal type: 123295028, 123295035, 123296795, FASN1, 123301223, FASN3, 123301836, 123301837, 123301838; mitochondrial enoyl-[acyl-carrier protein] reductase / trans-2-enoyl-CoA reductase: 123300226.
9) Hexanoyl-[acp] + Malonyl-[acyl-carrier protein] => 3-Oxooctanoyl-[acp]. Hexanoyl-[acp] + Malonyl-[acyl-carrier protein] <=> 3-Oxooctanoyl-[acp] + CO2 + Acyl-carrier protein (R04957, EC 2.3.1.179, 2.3.1.85). Catalysed by fatty acid synthase, animal type: 123295028, 123295035, 123296795, FASN1, 123301223, FASN3, 123301836, 123301837, 123301838; 3-oxoacyl-[acyl-carrier-protein] synthase II: 123296895.
10) 3-Oxooctanoyl-[acp] <=> (3R)-3-Hydroxyoctanoyl-[acyl-carrier protein]. (3R)-3-Hydroxyoctanoyl-[acyl-carrier protein] + NADP+ <=> 3-Oxooctanoyl-[acp] + NADPH + H+ (R04536, EC 2.3.1.85). Catalysed by fatty acid synthase, animal type: 123295028, 123295035, 123296795, FASN1, 123301223, FASN3, 123301836, 123301837, 123301838.
11) (3R)-3-Hydroxyoctanoyl-[acyl-carrier protein] <=> trans-Oct-2-enoyl-[acp]. (3R)-3-Hydroxyoctanoyl-[acyl-carrier protein] <=> trans-Oct-2-enoyl-[acp] + H2O (R04537, EC 2.3.1.85). Catalysed by fatty acid synthase, animal type: 123295028, 123295035, 123296795, FASN1, 123301223, FASN3, 123301836, 123301837, 123301838.
12) trans-Oct-2-enoyl-[acp] <=> Octanoyl-[acp]. Octanoyl-[acp] + NADP+ <=> trans-Oct-2-enoyl-[acp] + NADPH + H+ (R04959, EC 2.3.1.85, 1.3.1.-). Catalysed by fatty acid synthase, animal type: 123295028, 123295035, 123296795, FASN1, 123301223, FASN3, 123301836, 123301837, 123301838; mitochondrial enoyl-[acyl-carrier protein] reductase / trans-2-enoyl-CoA reductase: 123300226.
13) Octanoyl-[acp] + Malonyl-[acyl-carrier protein] => 3-Oxodecanoyl-[acp]. Octanoyl-[acp] + Malonyl-[acyl-carrier protein] <=> 3-Oxodecanoyl-[acp] + CO2 + Acyl-carrier protein (R04960, EC 2.3.1.179, 2.3.1.85). Catalysed by fatty acid synthase, animal type: 123295028, 123295035, 123296795, FASN1, 123301223, FASN3, 123301836, 123301837, 123301838; 3-oxoacyl-[acyl-carrier-protein] synthase II: 123296895.
14) 3-Oxodecanoyl-[acp] <=> (3R)-3-Hydroxydecanoyl-[acyl-carrier protein]. (3R)-3-Hydroxydecanoyl-[acyl-carrier protein] + NADP+ <=> 3-Oxodecanoyl-[acp] + NADPH (R04534, EC 2.3.1.85). Catalysed by fatty acid synthase, animal type: 123295028, 123295035, 123296795, FASN1, 123301223, FASN3, 123301836, 123301837, 123301838.
15) (3R)-3-Hydroxydecanoyl-[acyl-carrier protein] <=> trans-Dec-2-enoyl-[acp]. (3R)-3-Hydroxydecanoyl-[acyl-carrier protein] <=> trans-Dec-2-enoyl-[acp] + H2O (R04535, EC 2.3.1.85). Catalysed by fatty acid synthase, animal type: 123295028, 123295035, 123296795, FASN1, 123301223, FASN3, 123301836, 123301837, 123301838.
16) trans-Dec-2-enoyl-[acp] <=> Decanoyl-[acp]. Decanoyl-[acp] + NADP+ <=> trans-Dec-2-enoyl-[acp] + NADPH + H+ (R04962, EC 2.3.1.85, 1.3.1.-). Catalysed by fatty acid synthase, animal type: 123295028, 123295035, 123296795, FASN1, 123301223, FASN3, 123301836, 123301837, 123301838; mitochondrial enoyl-[acyl-carrier protein] reductase / trans-2-enoyl-CoA reductase: 123300226.
17) Decanoyl-[acp] + Malonyl-[acyl-carrier protein] => 3-Oxododecanoyl-[acp]. Decanoyl-[acp] + Malonyl-[acyl-carrier protein] <=> 3-Oxododecanoyl-[acp] + CO2 + Acyl-carrier protein (R04963, EC 2.3.1.179, 2.3.1.85). Catalysed by fatty acid synthase, animal type: 123295028, 123295035, 123296795, FASN1, 123301223, FASN3, 123301836, 123301837, 123301838; 3-oxoacyl-[acyl-carrier-protein] synthase II: 123296895.
18) 3-Oxododecanoyl-[acp] <=> (3R)-3-Hydroxydodecanoyl-[acyl-carrier protein]. (3R)-3-Hydroxydodecanoyl-[acyl-carrier protein] + NADP+ <=> 3-Oxododecanoyl-[acp] + NADPH + H+ (R04964, EC 2.3.1.85). Catalysed by fatty acid synthase, animal type: 123295028, 123295035, 123296795, FASN1, 123301223, FASN3, 123301836, 123301837, 123301838.
19) (3R)-3-Hydroxydodecanoyl-[acyl-carrier protein] <=> trans-Dodec-2-enoyl-[acp]. (3R)-3-Hydroxydodecanoyl-[acyl-carrier protein] <=> trans-Dodec-2-enoyl-[acp] + H2O (R04965, EC 2.3.1.85). Catalysed by fatty acid synthase, animal type: 123295028, 123295035, 123296795, FASN1, 123301223, FASN3, 123301836, 123301837, 123301838.
20) trans-Dodec-2-enoyl-[acp] <=> Dodecanoyl-[acyl-carrier protein]. Dodecanoyl-[acyl-carrier protein] + NADP+ <=> trans-Dodec-2-enoyl-[acp] + NADPH + H+ (R04725, EC 2.3.1.85, 1.3.1.-). Catalysed by fatty acid synthase, animal type: 123295028, 123295035, 123296795, FASN1, 123301223, FASN3, 123301836, 123301837, 123301838; mitochondrial enoyl-[acyl-carrier protein] reductase / trans-2-enoyl-CoA reductase: 123300226.
21) Dodecanoyl-[acyl-carrier protein] + Malonyl-[acyl-carrier protein] => 3-Oxotetradecanoyl-[acp]. Dodecanoyl-[acyl-carrier protein] + Malonyl-[acyl-carrier protein] <=> 3-Oxotetradecanoyl-[acp] + CO2 + Acyl-carrier protein (R04726, EC 2.3.1.179, 2.3.1.85). Catalysed by fatty acid synthase, animal type: 123295028, 123295035, 123296795, FASN1, 123301223, FASN3, 123301836, 123301837, 123301838; 3-oxoacyl-[acyl-carrier-protein] synthase II: 123296895.
22) 3-Oxotetradecanoyl-[acp] <=> (3R)-3-Hydroxytetradecanoyl-[acyl-carrier protein]. (3R)-3-Hydroxytetradecanoyl-[acyl-carrier protein] + NADP+ <=> 3-Oxotetradecanoyl-[acp] + NADPH + H+ (R04566, EC 2.3.1.85). Catalysed by fatty acid synthase, animal type: 123295028, 123295035, 123296795, FASN1, 123301223, FASN3, 123301836, 123301837, 123301838.
23) (3R)-3-Hydroxytetradecanoyl-[acyl-carrier protein] <=> trans-Tetradec-2-enoyl-[acp]. (3R)-3-Hydroxytetradecanoyl-[acyl-carrier protein] <=> trans-Tetradec-2-enoyl-[acp] + H2O (R04568, EC 2.3.1.85). Catalysed by fatty acid synthase, animal type: 123295028, 123295035, 123296795, FASN1, 123301223, FASN3, 123301836, 123301837, 123301838.
24) trans-Tetradec-2-enoyl-[acp] <=> Tetradecanoyl-[acp]. Tetradecanoyl-[acp] + NADP+ <=> trans-Tetradec-2-enoyl-[acp] + NADPH + H+ (R04967, EC 2.3.1.85, 1.3.1.-). Catalysed by fatty acid synthase, animal type: 123295028, 123295035, 123296795, FASN1, 123301223, FASN3, 123301836, 123301837, 123301838; mitochondrial enoyl-[acyl-carrier protein] reductase / trans-2-enoyl-CoA reductase: 123300226.
25) Tetradecanoyl-[acp] + Malonyl-[acyl-carrier protein] => 3-Oxohexadecanoyl-[acp]. Tetradecanoyl-[acp] + Malonyl-[acyl-carrier protein] <=> 3-Oxohexadecanoyl-[acp] + CO2 + Acyl-carrier protein (R04968, EC 2.3.1.179, 2.3.1.85). Catalysed by fatty acid synthase, animal type: 123295028, 123295035, 123296795, FASN1, 123301223, FASN3, 123301836, 123301837, 123301838; 3-oxoacyl-[acyl-carrier-protein] synthase II: 123296895.
26) 3-Oxohexadecanoyl-[acp] <=> (3R)-3-Hydroxypalmitoyl-[acyl-carrier protein]. (3R)-3-Hydroxypalmitoyl-[acyl-carrier protein] + NADP+ <=> 3-Oxohexadecanoyl-[acp] + NADPH + H+ (R04543, EC 2.3.1.85). Catalysed by fatty acid synthase, animal type: 123295028, 123295035, 123296795, FASN1, 123301223, FASN3, 123301836, 123301837, 123301838.
27) (3R)-3-Hydroxypalmitoyl-[acyl-carrier protein] <=> trans-Hexadec-2-enoyl-[acp]. (3R)-3-Hydroxypalmitoyl-[acyl-carrier protein] <=> trans-Hexadec-2-enoyl-[acp] + H2O (R04544, EC 2.3.1.85). Catalysed by fatty acid synthase, animal type: 123295028, 123295035, 123296795, FASN1, 123301223, FASN3, 123301836, 123301837, 123301838.
28) trans-Hexadec-2-enoyl-[acp] <=> Hexadecanoyl-[acp]. Hexadecanoyl-[acp] + NADP+ <=> trans-Hexadec-2-enoyl-[acp] + NADPH + H+ (R04970, EC 2.3.1.85, 1.3.1.-). Catalysed by fatty acid synthase, animal type: 123295028, 123295035, 123296795, FASN1, 123301223, FASN3, 123301836, 123301837, 123301838; mitochondrial enoyl-[acyl-carrier protein] reductase / trans-2-enoyl-CoA reductase: 123300226.

## Fatty acid biosynthesis, initiation (module M00082, complete in this genome)
1) Acetyl-CoA <=> Malonyl-CoA. ATP + Acetyl-CoA + HCO3- <=> ADP + Orthophosphate + Malonyl-CoA (R00742, EC 6.4.1.2). Catalysed by acetyl-CoA carboxylase / biotin carboxylase 1: ACC (123300040).
2) Malonyl-CoA => Malonyl-[acyl-carrier protein]. Malonyl-CoA + Acyl-carrier protein <=> CoA + Malonyl-[acyl-carrier protein] (R01626, EC 2.3.1.39, 2.3.1.85). Catalysed by [acyl-carrier-protein] S-malonyltransferase: beg (123295195); fatty acid synthase, animal type: 123295028, 123295035, 123296795, FASN1, 123301223, FASN3, 123301836, 123301837, 123301838.
3) From the substrate of step 1: Acetyl-CoA => Acetyl-[acyl-carrier protein]. Acetyl-CoA + Acyl-carrier protein <=> CoA + Acetyl-[acyl-carrier protein] (R01624, EC 2.3.1.85). Catalysed by fatty acid synthase, animal type: 123295028, 123295035, 123296795, FASN1, 123301223, FASN3, 123301836, 123301837, 123301838.
4) Acetyl-[acyl-carrier protein] + Malonyl-[acyl-carrier protein] => Acetoacetyl-[acp]. Reaction R04355 (123295028, 123295035, 123296795, FASN1, 123301223, FASN3, 123301836, 123301837, 123301838, 123296895), as in step 1 of module M00083.

## Further reactions
- Hexadecanoic acid => Palmitoyl-CoA. ATP + Hexadecanoic acid + CoA <=> AMP + Palmitoyl-CoA + Diphosphate (R01280, EC 6.2.1.3). Catalysed by long-chain-fatty-acid---CoA ligase: 123300961, Acsl (123303016); long-chain-fatty-acid---CoA ligase: 123302498.
- Acyl-[acyl-carrier protein] + Malonyl-[acyl-carrier protein] => 3-Oxoacyl-[acyl-carrier protein]. Acyl-[acyl-carrier protein] + Malonyl-[acyl-carrier protein] <=> 3-Oxoacyl-[acyl-carrier protein] + CO2 + Acyl-carrier protein (R02768, EC 2.3.1.179). Catalysed by 3-oxoacyl-[acyl-carrier-protein] synthase II: 123296895.
- trans-2,3-Dehydroacyl-[acyl-carrier protein] <=> Acyl-[acyl-carrier protein]. Acyl-[acyl-carrier protein] + NADP+ <=> trans-2,3-Dehydroacyl-[acyl-carrier protein] + NADPH + H+ (R01404, EC 1.3.1.-). Catalysed by fatty acid synthase, animal type: 123295028, 123295035, 123296795, FASN1, 123301223, FASN3, 123301836, 123301837, 123301838; mitochondrial enoyl-[acyl-carrier protein] reductase / trans-2-enoyl-CoA reductase: 123300226.
- Hexadecanoyl-[acp] + Malonyl-[acyl-carrier protein] => 3-Oxostearoyl-[acp]. Hexadecanoyl-[acp] + Malonyl-[acyl-carrier protein] <=> 3-Oxostearoyl-[acp] + Acyl-carrier protein + CO2 (R07762, EC 2.3.1.179). Catalysed by 3-oxoacyl-[acyl-carrier-protein] synthase II: 123296895.
- Tetradecanoyl-[acp] => Tetradecanoic acid. Tetradecanoyl-[acp] + H2O <=> Acyl-carrier protein + Tetradecanoic acid (R08159, EC 3.1.2.14). Catalysed by fatty acid synthase, animal type: 123295028, 123295035, 123296795, FASN1, 123301223, FASN3, 123301836, 123301837, 123301838.
- Hexadecanoyl-[acp] => Hexadecanoic acid. Hexadecanoyl-[acp] + H2O <=> Acyl-carrier protein + Hexadecanoic acid (R01706, EC 2.3.1.85). Catalysed by fatty acid synthase, animal type: 123295028, 123295035, 123296795, FASN1, 123301223, FASN3, 123301836, 123301837, 123301838.
- Malonyl-CoA + Acetyl-CoA => Long-chain fatty acid. Acetyl-CoA + n Malonyl-CoA + 2n NADPH + 2n H+ <=> Long-chain fatty acid + n CO2 + 2n NADP+ + (n+1) CoA + n H2O (R05188, EC 2.3.1.85). Catalysed by fatty acid synthase, animal type: 123295028, 123295035, 123296795, FASN1, 123301223, FASN3, 123301836, 123301837, 123301838.
- Long-chain fatty acid => Long-chain acyl-CoA. ATP + Long-chain fatty acid + CoA <=> AMP + Diphosphate + Long-chain acyl-CoA (R00390, EC 6.2.1.3). Catalysed by long-chain-fatty-acid---CoA ligase: 123300961, Acsl; long-chain-fatty-acid---CoA ligase: 123302498.
- Malonate => Malonyl-CoA. ATP + Malonate + CoA <=> AMP + Diphosphate + Malonyl-CoA (R12300, EC 6.2.1.76, 6.2.1.-). Catalysed by malonyl-CoA/methylmalonyl-CoA synthetase: Acsf3 (123292841).

## Other genes on the map
- 123295333: estradiol 17-beta-dehydrogenase 8 [K13370; EC 1.1.1.62, 1.1.1.239]

## Modules complete in this genome
- beta-Oxidation, acyl-CoA synthesis (M00086)
- Fatty acid biosynthesis, initiation (M00082)
- Fatty acid biosynthesis, elongation (M00083)
